Organism: Brassica napus
Source: MapMan bin assignment (PLAZA 5.0)

Genes assigned to this bin (6):
A02p09830, C02p16370, A05p12050, A10p12420, A08p21130, C09p45840

MapMan bin: Protein biosynthesis > organelle machinery > mitochondrial ribosome > large ribosomal subunit proteome > component mtRPL30
Identifier: 17.7.1.1.27
Parent bin: Protein biosynthesis > organelle machinery > mitochondrial ribosome > large ribosomal subunit proteome
